Organism: Nocardioides aurantiacus. Proteins placed by automatic annotation (unreviewed entries).

Sub-pathway: 7,8-dihydroneopterin triphosphate from GTP
Step 1 of 1: GTP cyclohydrolase I (EC 3.5.4.16). Genes: folE (EDD33_0261, A0A3N2CPI8)
  GTP + H2O = 7,8-dihydroneopterin 3'-triphosphate + formate + H(+) [RHEA:17473]

Pathway: 7,8-dihydroneopterin triphosphate biosynthesis (cofactor biosynthesis) in Nocardioides aurantiacus.
